Inorganic Ion Transport and Metabolism in Thiothrix caldifontis DSM 21228
Subsystem of EMBL GEMs Thiothrix caldifontis DSM 21228, a genome-scale metabolic model of Thiothrix caldifontis DSM 21228. It holds 25 reactions and 16 genes.
The model file names no subsystems; reactions are grouped by the subsystem or pathway that their identifiers have in BiGG, VMH, KEGG or MetaCyc, so a group may be only a fragment of its pathway.

1. Calcium / sodium antiporter (1:1)
   Calcium [cytosol] + Sodium [periplasm] <-> Sodium [cytosol] + Calcium [periplasm]
   Genes: WP_093068710.1

2. Cadmium (+2) transport in via permease (no H+)
   Cadmium [periplasm] -> Cadmium [cytosol]

3. Chloride transport out via proton antiport (2:1) (periplasm)
   H+ [cytosol] + 2 Chloride [periplasm] -> 2 Chloride [cytosol] + H+ [periplasm]

4. Cobalt transport in via permease (no H+)
   Co2+ [periplasm] -> Co2+ [cytosol]
   Genes: WP_093069250.1

5. Copper (Cu+2) ABC transporter (periplasm), EC 3.6.3.4
   ATP [cytosol] + Cu2+ [cytosol] + H2O [cytosol] -> ADP [cytosol] + H+ [cytosol] + Phosphate [cytosol] + Cu2+ [periplasm]
   Genes: WP_093071025.1

6. 23dhbsz3  Fe III import
   H+ [periplasm] + 2-3-dihydroxybenzoylserine trimer-Fe-III [extracellular space] -> H+ [cytosol] + 2-3-dihydroxybenzoylserine trimer-Fe-III [periplasm]

7. 23dhbsz3 Fe III transport via ABC system periplasm
   ATP [cytosol] + H2O [cytosol] + 2-3-dihydroxybenzoylserine trimer-Fe-III [periplasm] -> ADP [cytosol] + H+ [cytosol] + Phosphate [cytosol] + 2-3-dihydroxybenzoylserine trimer-Fe-III [cytosol]

8. Fe3dhbzs3 Fe III reduction and offloading
   Reduced riboflavin + 2 2-3-dihydroxybenzoylserine trimer-Fe-III -> 2 Fe2+ + 2 H+ + Riboflavin + 2 2-3-dihydroxybenzoylserine trimer  (cytosol)

9. 23DHBS polymer hydrolase
   H2O + 2-3-dihydroxybenzoylserine trimer -> 2,3-dihydroxybenzoylserine + 2-3-dihydroxybenzoylserine dimer  (cytosol)

10. 23DHBS polymer hydrolase
   H2O + 2-3-dihydroxybenzoylserine dimer -> 2 2,3-dihydroxybenzoylserine  (cytosol)

11. Iron (II) transport via ABC system (periplasm)
   ATP [cytosol] + H2O [cytosol] + Fe2+ [periplasm] -> ADP [cytosol] + Fe2+ [cytosol] + H+ [cytosol] + Phosphate [cytosol]
   Genes: WP_093065953.1

12. Enterochelin transport (secretion periplasm)
   Enterochelin [periplasm] + H+ [periplasm] -> H+ [cytosol] + Enterochelin [extracellular space]
   Genes: WP_093065317.1

13. Ferrioxamine Fe III reduction and offloading
   Reduced riboflavin + 2 Ferrioxamine-B-fe -> 2 Fe2+ + 2 H+ + Riboflavin + 2 Ferrioxamine-B  (cytosol)

14. Magnesium (+2) transport in via diffusion
   Magnesium [periplasm] -> Magnesium [cytosol]
   Genes: WP_093069250.1

15. Manganese Mn2 transport via ABC system periplasm, EC 3.6.3.35
   ATP [cytosol] + H2O [cytosol] + Mn2+ [periplasm] -> ADP [cytosol] + H+ [cytosol] + Mn2+ [cytosol] + Phosphate [cytosol]

16. Molybdate transport via ABC system (periplasm), EC 3.6.3.29
   ATP [cytosol] + H2O [cytosol] + Molybdate [periplasm] -> ADP [cytosol] + H+ [cytosol] + Molybdate [cytosol] + Phosphate [cytosol]
   Genes: WP_093065220.1 and WP_093065222.1 and WP_093065224.1

17. Ammonia reversible transport (periplasm)
   Ammonium [periplasm] <-> Ammonium [cytosol]
   Genes: WP_093065059.1 (can also be spontaneous)

18. Sulfate transport via ABC system (periplasm), EC 3.6.3.25
   ATP [cytosol] + H2O [cytosol] + Sulfate [periplasm] -> ADP [cytosol] + H+ [cytosol] + Phosphate [cytosol] + Sulfate [cytosol]
   Genes: WP_093065220.1 and WP_093065222.1 and WP_093065224.1

19. Zinc (Zn+2) transport via ABC system (periplasm), EC 3.6.3.5
   ATP [cytosol] + H2O [cytosol] + Zinc [periplasm] -> ADP [cytosol] + H+ [cytosol] + Phosphate [cytosol] + Zinc [cytosol]
   Genes: WP_093064393.1 and WP_093064395.1 and WP_093064397.1

20. Potassium transport in via proton symport (periplasm)
   H+ [periplasm] + Potassium [periplasm] -> H+ [cytosol] + Potassium [cytosol]
   Genes: WP_093069904.1 or (WP_093069902.1 and WP_093069904.1)

21. Potassium transport out via proton antiport (periplasm)
   Potassium [cytosol] + H+ [periplasm] -> H+ [cytosol] + Potassium [periplasm]
   Genes: WP_093066833.1

22. Nickle (Ni+2) transport out via proton antiport (periplasm)
   Nickel [cytosol] + H+ [periplasm] -> H+ [cytosol] + Nickel [periplasm]

23. Nickel (+2) transport in via permease (no H+)
   Nickel [periplasm] -> Nickel [cytosol]
   Genes: WP_093069250.1

24. Nitrite transport in via proton symport, reversible (periplasm)
   H+ [periplasm] + Nitrite [periplasm] <-> H+ [cytosol] + Nitrite [cytosol]
   Genes: WP_093070682.1

25. Nitrate transport in via nitrite antiport (periplasm)
   Nitrite [cytosol] + Nitrate [periplasm] -> Nitrate [cytosol] + Nitrite [periplasm]
   Genes: WP_093070682.1